A KEGG organism pathway
Organism: Corynebacterium halotolerans (Prokaryotes > Bacteria > Actinomycetota > Corynebacterium)
Projected from a reference pathway through KEGG orthologs, so not all of it need apply to this organism.

Reactions
3-Oxopropanoate => Acetyl-CoA. 3-Oxopropanoate + CoA + NAD+ <=> Acetyl-CoA + CO2 + NADH + H+ (R00705, EC 1.2.1.18, 1.2.1.27). Catalysed by malonate-semialdehyde dehydrogenase (acetylating) / methylmalonate-semialdehyde dehydrogenase: A605_01215.
3-Oxopropanoate => Acetyl-CoA. 3-Oxopropanoate + CoA + NADP+ <=> Acetyl-CoA + CO2 + NADPH + H+ (R00706, EC 1.2.1.18). Catalysed by malonate-semialdehyde dehydrogenase (acetylating) / methylmalonate-semialdehyde dehydrogenase: A605_01215.
Propanoyl-CoA => (S)-Methylmalonyl-CoA. ATP + Propanoyl-CoA + HCO3- <=> ADP + Orthophosphate + (S)-Methylmalonyl-CoA (R01859, EC 6.4.1.3). Catalysed by acetyl-CoA/propionyl-CoA/long-chain acyl-CoA carboxylase, biotin carboxylase, biotin carboxyl carrier protein: A605_03375, A605_04620; propionyl-CoA/long-chain acyl-CoA carboxylase carboxyl transferase subunit: A605_03415, A605_03420; acyl-CoA carboxylase epsilon subunit: A605_03410.
Oxaloacetate + Propanoyl-CoA <=> 2-Methylcitrate. 2-Methylcitrate + CoA <=> Propanoyl-CoA + Oxaloacetate + H2O (R00931, EC 2.3.3.5). Catalysed by 2-methylcitrate synthase: A605_03265.
2-Methylcitrate => (Z)-But-2-ene-1,2,3-tricarboxylate. 2-Methylcitrate <=> (Z)-But-2-ene-1,2,3-tricarboxylate + H2O (R04424, EC 4.2.1.79). Catalysed by 2-methylcitrate dehydratase: A605_00060, A605_03255.
(Z)-But-2-ene-1,2,3-tricarboxylate <=> (2S,3R)-3-Hydroxybutane-1,2,3-tricarboxylate. (2S,3R)-3-Hydroxybutane-1,2,3-tricarboxylate <=> (Z)-But-2-ene-1,2,3-tricarboxylate + H2O (R04425, EC 4.2.1.99). Catalysed by aconitate hydratase A / 2-methylisocitrate dehydratase: A605_07515.
(2S,3R)-3-Hydroxybutane-1,2,3-tricarboxylate <=> Succinate. (2S,3R)-3-Hydroxybutane-1,2,3-tricarboxylate <=> Pyruvate + Succinate (R00409, EC 4.1.3.30). Catalysed by isocitrate/methylisocitrate lyase: A605_04580; methylisocitrate lyase: A605_03260.
Propanoyl phosphate <=> Propanoyl-CoA. Propanoyl-CoA + Orthophosphate <=> Propanoyl phosphate + CoA (R00921, EC 2.3.1.8). Catalysed by phosphate acetyltransferase: eutD (A605_12525).
Enzyme N6-(dihydrolipoyl)lysine => Enzyme N6-(lipoyl)lysine. Enzyme N6-(dihydrolipoyl)lysine + NAD+ <=> Enzyme N6-(lipoyl)lysine + NADH + H+ (R07618, EC 1.8.1.4). Catalysed by dihydrolipoyl dehydrogenase: A605_01885.
Propanoate <=> Propanoyl phosphate. ATP + Propanoate <=> ADP + Propanoyl phosphate (R01353, EC 2.7.2.1). Catalysed by acetate kinase: A605_12520.
Propenoyl-CoA => Propanoyl-CoA. Propanoyl-CoA + NADP+ <=> Propenoyl-CoA + NADPH + H+ (R00919, EC 1.3.1.-). Catalysed by acrylyl-CoA reductase (NADPH): A605_13805.
Acetyl-CoA => Malonyl-CoA. ATP + Acetyl-CoA + HCO3- <=> ADP + Orthophosphate + Malonyl-CoA (R00742, EC 6.4.1.2). Catalysed by acetyl-CoA/propionyl-CoA/long-chain acyl-CoA carboxylase, biotin carboxylase, biotin carboxyl carrier protein: A605_03375, A605_04620.
(S)-Methylmalonate semialdehyde => Propanoyl-CoA. (S)-Methylmalonate semialdehyde + CoA + NAD+ <=> Propanoyl-CoA + CO2 + NADH + H+ (R00935, EC 1.2.1.27). Catalysed by malonate-semialdehyde dehydrogenase (acetylating) / methylmalonate-semialdehyde dehydrogenase: A605_01215.
Succinate <=> Succinyl-CoA. ATP + Succinate + CoA <=> ADP + Orthophosphate + Succinyl-CoA (R00405, EC 6.2.1.5). Catalysed by succinyl-CoA synthetase alpha subunit: A605_05790; succinyl-CoA synthetase beta subunit: sucC (A605_05785).
2-Hydroxybutanoic acid <=> 2-Oxobutanoate. 2-Hydroxybutanoic acid + NAD+ <=> 2-Oxobutanoate + NADH + H+ (R01000, EC 1.1.1.27). Catalysed by L-lactate dehydrogenase: ldh (A605_13260).

This pathway is Propanoate metabolism - Corynebacterium halotolerans.
KEGG pathway chn00640
Class: Metabolism > Carbohydrate metabolism

Modules complete in this genome
Methylcitrate cycle (M00982)
